One subsystem of EMBL GEMs Ilumatobacter nonamiensis YM16 303, a genome-scale metabolic model of Ilumatobacter nonamiensis YM16 303: 6 reactions and 4 genes.
The model file names no subsystems; reactions are grouped by the subsystem or pathway that their identifiers have in BiGG, VMH, KEGG or MetaCyc, so a group may be only a fragment of its pathway.

1. 4 Hydroxyphenylpyruvateoxygen oxidoreductase, EC 1.13.11.27
   3-(4-Hydroxyphenyl)pyruvate + O2 → CO2 + Homogentisate  (cytosol)
   Genes: WP_051062730.1

2. Homogentisateoxygen 1 2 oxidoreductase  decyclizing, EC 1.13.11.5
   O2 + Homogentisate → H+ + 4 Maleylacetoacetate  (cytosol)
   Genes: WP_083914034.1

3. Maleylacetoacetate isomerase, EC 5.2.1.2
   4 Maleylacetoacetate → 4 Fumarylacetoacetate  (cytosol)

4. Fumarylacetoacetase, EC 3.7.1.2
   H2O + 4 Fumarylacetoacetate → Acetoacetate + Fumarate + H+  (cytosol)
   Genes: WP_085946521.1

5. 4 carboxy 2 hydroxymuconate 6 semialdehyde dehydrogenase, EC 1.2.1.60
   H2O + NAD+ + 2-Hydroxy-5-carboxymethylmuconate-Semialdehyde → 2 H+ + NADH + 5-Carboxymethyl-2-hydroxymuconate  (cytosol)

6. 2-hydroxyhepta-2,4-diene-1,7-dioate isomerase
   2-Hydroxyhepta-2-4-dienedioate ⇌ 2-Oxohept-3-ene-1,7-dioate  (cytosol)
   Genes: WP_051063225.1

Subsystem: Tyrosine metabolism